Peptidoglycan biosynthesis in Lactobacillus ultunensis DSM 16047

Class: Cell wall biogenesis. Proteins placed by automatic annotation (unreviewed entries).

Member: D-alanine--D-alanine ligase (EC 6.3.2.4). Genes: ddl (HMPREF0548_1771, C2EQ25)
  2 D-alanine + ATP = D-alanyl-D-alanine + ADP + phosphate + H(+) [RHEA:11224]
Member: UDP-N-acetylmuramate dehydrogenase (EC 1.3.1.98). Genes: murB (HMPREF0548_0740, C2EM44)
  UDP-N-acetyl-alpha-D-muramate + NADP(+) = UDP-N-acetyl-3-O-(1-carboxyvinyl)-alpha-D-glucosamine + NADPH + H(+) [RHEA:12248]
Member: glutamate racemase (EC 5.1.1.3). Genes: murI (HMPREF0548_2194, C2ER98)
  L-glutamate = D-glutamate [RHEA:12813]
Member: UDP-N-acetylmuramoyl-L-alanine--D-glutamate ligase (EC 6.3.2.9). Genes: murD (HMPREF0548_0858, C2EMG2)
  UDP-N-acetyl-alpha-D-muramoyl-L-alanine + D-glutamate + ATP = UDP-N-acetyl-alpha-D-muramoyl-L-alanyl-D-glutamate + ADP + phosphate + H(+) [RHEA:16429]
Member: UDP-N-acetylglucosamine 1-carboxyvinyltransferase (EC 2.5.1.7). Genes: murA (HMPREF0548_1976, C2EQN0)
  phosphoenolpyruvate + UDP-N-acetyl-alpha-D-glucosamine = UDP-N-acetyl-3-O-(1-carboxyvinyl)-alpha-D-glucosamine + phosphate [RHEA:18681]
Member: phospho-N-acetylmuramoyl-pentapeptide-transferase (EC 2.7.8.13). Genes: mraY (HMPREF0548_0857, C2EMG1)
  UDP-N-acetyl-alpha-D-muramoyl-L-alanyl-gamma-D-glutamyl-L-lysyl-D-alanyl-D-alanine + di-trans,octa-cis-undecaprenyl phosphate = Mur2Ac(oyl-L-Ala-gamma-D-Glu-L-Lys-D-Ala-D-Ala)-di-trans,octa-cis-undecaprenyl diphosphate + UMP [RHEA:21920]
Member: undecaprenyldiphospho-muramoylpentapeptide beta-N-acetylglucosaminyltransferase (EC 2.4.1.227). Genes: murG (HMPREF0548_0859, C2EMG3)
  Mur2Ac(oyl-L-Ala-gamma-D-Glu-L-Lys-D-Ala-D-Ala)-di-trans,octa-cis-undecaprenyl diphosphate + UDP-N-acetyl-alpha-D-glucosamine = beta-D-GlcNAc-(1->4)-Mur2Ac(oyl-L-Ala-gamma-D-Glu-L-Lys-D-Ala-D-Ala)-di-trans,octa-cis-undecaprenyl diphosphate + UDP + H(+) [RHEA:23192]
Member: UDP-N-acetylmuramate--L-alanine ligase (EC 6.3.2.8). Genes: murC (HMPREF0548_0368, C2EL22)
  UDP-N-acetyl-alpha-D-muramate + L-alanine + ATP = UDP-N-acetyl-alpha-D-muramoyl-L-alanine + ADP + phosphate + H(+) [RHEA:23372]
Member: UDP-N-acetylmuramoyl-tripeptide--D-alanyl-D-alanine ligase (EC 6.3.2.10). Genes: murF (HMPREF0548_2015, C2EQR9)
  D-alanyl-D-alanine + UDP-N-acetyl-alpha-D-muramoyl-L-alanyl-gamma-D-glutamyl-meso-2,6-diaminopimelate + ATP = UDP-N-acetyl-alpha-D-muramoyl-L-alanyl-gamma-D-glutamyl-meso-2,6-diaminopimeloyl-D-alanyl-D-alanine + ADP + phosphate + H(+) [RHEA:28374]
  UDP-N-acetyl-alpha-D-muramoyl-L-alanyl-gamma-D-glutamyl-L-lysine + D-alanyl-D-alanine + ATP = UDP-N-acetyl-alpha-D-muramoyl-L-alanyl-gamma-D-glutamyl-L-lysyl-D-alanyl-D-alanine + ADP + phosphate + H(+) [RHEA:16085]
Member: lipid II isoglutaminyl synthase (glutamine-hydrolyzing) (EC 6.3.5.13); glutaminase (EC 3.5.1.2). Genes: cobQ (HMPREF0548_1467, C2EP71), gatD (HMPREF0548_2189, C2ER93)
  beta-D-GlcNAc-(1->4)-Mur2Ac(oyl-L-Ala-gamma-D-Glu-L-Lys-D-Ala-D-Ala)-di-trans,octa-cis-undecaprenyl diphosphate + L-glutamine + ATP + H2O = beta-D-GlcNAc-(1->4)-Mur2Ac(oyl-L-Ala-D-isoglutaminyl-L-Lys-D-Ala-D-Ala)-di-trans,octa-cis-undecaprenyl diphosphate + L-glutamate + ADP + phosphate + H(+) [RHEA:57928]
  L-glutamine + H2O = L-glutamate + NH4(+) [RHEA:15889]
Member: lipid II isoglutaminyl synthase (glutamine-hydrolyzing) (EC 6.3.5.13). Genes: murT (HMPREF0548_0205, C2EKK9)
  beta-D-GlcNAc-(1->4)-Mur2Ac(oyl-L-Ala-gamma-D-Glu-L-Lys-D-Ala-D-Ala)-di-trans,octa-cis-undecaprenyl diphosphate + L-glutamine + ATP + H2O = beta-D-GlcNAc-(1->4)-Mur2Ac(oyl-L-Ala-D-isoglutaminyl-L-Lys-D-Ala-D-Ala)-di-trans,octa-cis-undecaprenyl diphosphate + L-glutamate + ADP + phosphate + H(+) [RHEA:57928]
  beta-D-GlcNAc-(1->4)-Mur2Ac(oyl-L-Ala-gamma-D-O-P-Glu-L-Lys-D-Ala-D-Ala)-di-trans,octa-cis-undecaprenyl diphosphate + NH4(+) = beta-D-GlcNAc-(1->4)-Mur2Ac(oyl-L-Ala-D-isoglutaminyl-L-Lys-D-Ala-D-Ala)-di-trans,octa-cis-undecaprenyl diphosphate + phosphate + H(+) [RHEA:57932]
  beta-D-GlcNAc-(1->4)-Mur2Ac(oyl-L-Ala-gamma-D-Glu-L-Lys-D-Ala-D-Ala)-di-trans,octa-cis-undecaprenyl diphosphate + ATP = beta-D-GlcNAc-(1->4)-Mur2Ac(oyl-L-Ala-gamma-D-O-P-Glu-L-Lys-D-Ala-D-Ala)-di-trans,octa-cis-undecaprenyl diphosphate + ADP [RHEA:59488]
Other members. Genes: HMPREF0548_0410 (C2EL64), vanY (HMPREF0548_0412, C2EL66), HMPREF0548_1052 (C2EN06), HMPREF0548_1066 (C2EN20), HMPREF0548_1500 (C2EPA4), murE (HMPREF0548_1533, C2EPD7)
